AMP biosynthesis via salvage pathway in Terriglobus albidus

Class: Purine metabolism. Proteins placed by automatic annotation (unreviewed entries).

Sub-pathway: AMP from ADP
Step 1 of 1: adenylate kinase (EC 2.7.4.3). Genes: adk (FTW19_16070, A0A5B9EGA9)
  AMP + ATP = 2 ADP [RHEA:12973]

Sub-pathway: AMP from adenine
Step 1 of 1: adenine phosphoribosyltransferase (EC 2.4.2.7). Genes: apt (FTW19_07285, A0A5B9E9I5)
  AMP + diphosphate = 5-phospho-alpha-D-ribose 1-diphosphate + adenine [RHEA:16609]
